Organism: Oceanihabitans sediminis. Proteins placed by automatic annotation (unreviewed entries).

Sub-pathway: 2-amino-4-hydroxy-6-hydroxymethyl-7,8-dihydropteridine diphosphate from 7,8-dihydroneopterin triphosphate
Step 3 of 4: dihydroneopterin aldolase (EC 4.1.2.25). Genes: folB (DU428_03000, A0A368P755)
  7,8-dihydroneopterin = 6-hydroxymethyl-7,8-dihydropterin + glycolaldehyde [RHEA:10540]

Sub-pathway: 7,8-dihydrofolate from 2-amino-4-hydroxy-6-hydroxymethyl-7,8-dihydropteridine diphosphate and 4-aminobenzoate
Step 1 of 2: dihydropteroate synthase (EC 2.5.1.15). Genes: folP (DU428_09595, A0A368P2T6)
  (7,8-dihydropterin-6-yl)methyl diphosphate + 4-aminobenzoate = 7,8-dihydropteroate + diphosphate [RHEA:19949]

Not placed at a step:
Other members. Genes: folK (DU428_01065, A0A368P542), DU428_00960 (A0A368P6S2)

Pathway: tetrahydrofolate biosynthesis (cofactor biosynthesis) in Oceanihabitans sediminis.
